# Cell cycle organisation > germline development > embryogenesis > regulatory factor (GCD1)

Organism: Acer truncatum
Source: MapMan bin assignment (PLAZA 5.0)

Genes assigned to this bin (2):
- Atru.chr4.1342
- Atru.chr11.1498

Identifier: 13.7.4.3
Parent bin: Cell cycle organisation > germline development > embryogenesis
